EMBL GEMs Anaerococcus pacaensis 9403502: Anaplerotic Reactions
Organism: Anaerococcus pacaensis 9403502
4 reactions and 3 genes.
The model file names no subsystems; reactions are grouped by the subsystem or pathway that their identifiers have in BiGG, VMH, KEGG or MetaCyc, so a group may be only a fragment of its pathway.

reaction | equation | compartment | EC | gene rule | PMID
ME1: Malic enzyme (NAD) | L-Malate + Nicotinamide adenine dinucleotide -> CO2 + Nicotinamide adenine dinucleotide - reduced + Pyruvate | cytosol | 1.1.1.39 | WP_019191005.1 | -
ME2: Malic enzyme (NADP) | L-Malate + Nicotinamide adenine dinucleotide phosphate -> CO2 + Nicotinamide adenine dinucleotide phosphate - reduced + Pyruvate | cytosol | 1.1.1.40 | WP_019191005.1 | -
PPA: Inorganic diphosphatase | H2O + Diphosphate -> H+ + 2 Phosphate | cytosol | 3.6.1.1 | WP_019190824.1 or WP_040237071.1 | -
PPA2: Inorganic triphosphatase | H2O + Inorganic triphosphate -> H+ + Phosphate + Diphosphate | cytosol | 3.6.1.25 | WP_019190824.1 | -